# beta-Lactam resistance - Entomomonas moraniae
KEGG pathway emo01501
Organism: Entomomonas moraniae (Prokaryotes > Bacteria > other Gammaproteobacteria > Entomomonas)
The steps and any description are KEGG's general ones. This genome's genes are matched to them by orthology.
Class: Human Diseases > Drug resistance: antimicrobial

Interactions and regulation (reference wiring, genes placed by orthology)
- Key: -> activation, -| inhibition, => induced expression, =| repressed expression, --- binding, -+- dissociation, ..> indirect effect, -/- lost interaction, ... state change.
- DM558_04895 [oprD]/DM558_08630 [oprD]/DM558_10055 [oprD] -> beta-Lactam antibiotics
- beta-Lactam antibiotics -| DM558_02235 [mrcA]; mrdA; DM558_09395 [ftsI]; the complex of DM558_12100 [acrB]/DM558_04535 [adeB] + DM558_12105 [acrA]/DM558_04540 [adeA] + adeC group (adeC, DM558_11300 [tolC], DM558_04295 [oprM], DM558_07470 [oprM])
- beta-Lactam antibiotics -> DM558_03705 [ampG] (indirect effect)
- DM558_03705 [ampG] -> DM558_15180 [nagZ] (indirect effect)
- DM558_03860 [nalD] =| DM558_12105 [acrA]; DM558_12100 [acrB]; adeC/DM558_04295 [oprM]/DM558_07470 [oprM]
- DM558_04550 [adeS] -> DM558_04540 [adeA]; DM558_04535 [adeB] (indirect effect)
- bla -| beta-Lactam antibiotics
- DM558_04545 [adeR] -> DM558_04540 [adeA]; DM558_04535 [adeB] (indirect effect)

Genes
- DM558_04895: porin [K18093; EC 3.4.21.-]
- DM558_08630: outer membrane porin, OprD family [K18093; EC 3.4.21.-]
- DM558_10055: porin [K18093; EC 3.4.21.-]
- DM558_03705: MFS transporter [K08218]
- DM558_15180: beta-N-acetylhexosaminidase [K01207; EC 3.2.1.52]
- bla (DM558_01450): class A beta-lactamase [K17836; EC 3.5.2.6]
- DM558_14110: RNA ligase RtcB family protein [K18148]
- DM558_03860: TetR family transcriptional regulator [K18135]
- DM558_12105: efflux RND transporter periplasmic adaptor subunit [K03585]
- DM558_12100: efflux RND transporter permease subunit [K18138]
- DM558_04295: efflux transporter outer membrane subunit [K18139]
- DM558_07470: efflux transporter outer membrane subunit [K18139]
- adeC (DM558_12095): AdeC/AdeK/OprM family multidrug efflux complex outer membrane factor [K18139]
- DM558_04550: sensor histidine kinase [K18143; EC 2.7.13.3]
- DM558_04545: DNA-binding response regulator [K18144]
- DM558_04540: efflux RND transporter periplasmic adaptor subunit [K18145]
- DM558_04535: multidrug efflux RND transporter permease subunit [K18146]
- DM558_11300: channel protein TolC [K12340]
- DM558_02235: penicillin-binding protein 1A [K05366; EC 2.4.99.28, 3.4.16.4]
- mrdA (DM558_10985): penicillin-binding protein 2 [K05515; EC 3.4.16.4]
- DM558_09395: penicillin-binding protein 2 [K03587; EC 3.4.16.4]

Modules complete in this genome
- Multidrug resistance, efflux pump AdeABC (M00649)
